Cellulose degradation in Fusarium vanettenii 77-13-4

Class: Glycan metabolism. Proteins placed by automatic annotation (unreviewed entries).

Other members. Genes: NECHADRAFT_123279 (C7YIP3), NECHADRAFT_90516 (C7YJC1), NECHADRAFT_35749 (C7YKZ4), NECHADRAFT_122418 (C7YLE9), NECHADRAFT_61525 (C7YT50), NECHADRAFT_96422 (C7YV10), NECHADRAFT_84017 (C7YZG0), NECHADRAFT_39290 (C7Z7Q5), NECHADRAFT_39407 (C7Z888), NECHADRAFT_70519 (C7ZA57), NECHADRAFT_88556 (C7ZBV0), NECHADRAFT_54877 (C7ZDL0), NECHADRAFT_106576 (C7ZDM0), NECHADRAFT_72948 (C7ZE59), NECHADRAFT_21273 (C7ZG34), NECHADRAFT_86579 (C7ZH30), NECHADRAFT_87950 (C7ZJV7), NECHADRAFT_44831 (C7ZLN4), NECHADRAFT_55920 (C7ZQ56), NECHADRAFT_56711 (C7ZRF5)
